Polypeptide chain elongation in Hydrogenophaga borbori

Class: Protein biosynthesis. Proteins placed by automatic annotation (unreviewed entries).

Other members. Genes: efp (DY262_05085, A0A372ENB6)
